Amino Acid Metabolism in Rathayibacter tritici NCPPB 1953
Subsystem of EMBL GEMs Rathayibacter tritici NCPPB 1953, a genome-scale metabolic model of Rathayibacter tritici NCPPB 1953. It holds 3 reactions and 3 genes.
The model file names no subsystems; reactions are grouped by the subsystem or pathway that their identifiers have in BiGG, VMH, KEGG or MetaCyc, so a group may be only a fragment of its pathway.

- L-Alanine + H2O + Nicotinamide adenine dinucleotide → H+ + Nicotinamide adenine dinucleotide - reduced + Ammonium + Pyruvate in the cytosol. L-alanine dehydrogenase (EC 1.4.1.1), encoded by WP_068252572.1.
- L-Glutamate 5-semialdehyde + H2O + Nicotinamide adenine dinucleotide → L-Glutamate + 2 H+ + Nicotinamide adenine dinucleotide - reduced in the cytosol. PUTA3 (EC 1.2.1.88), encoded by WP_084416140.1.
- N2-Acetyl-L-ornithine + L-Glutamate ⇌ N-Acetyl-L-glutamate + Ornithine in the cytosol. Ornithine transacetylase (EC 2.3.1.35), encoded by WP_068252431.1.

Genes: WP_068252572.1, WP_068252431.1, WP_084416140.1